7-cyano-7-deazaguanine biosynthesis in Cupriavidus nantongensis

Class: Purine metabolism. Proteins placed by automatic annotation (unreviewed entries).

Member: 6-carboxytetrahydropterin synthase (EC 4.1.2.50). Genes: A2G96_12335 (A0A142JK48)
  7,8-dihydroneopterin 3'-triphosphate + H2O = 6-carboxy-5,6,7,8-tetrahydropterin + triphosphate + acetaldehyde + 2 H(+) [RHEA:27966]
Member: 7-carboxy-7-deazaguanine synthase (EC 4.3.99.3). Genes: queE (A2G96_12340, A0A142JK49)
  6-carboxy-5,6,7,8-tetrahydropterin + H(+) = 7-carboxy-7-carbaguanine + NH4(+) [RHEA:27974]
Member: 7-cyano-7-deazaguanine synthase (EC 6.3.4.20). Genes: queC (A2G96_17965, A0A142JQL7)
  7-carboxy-7-carbaguanine + NH4(+) + 2 ATP = 7-cyano-7-carbaguanine + 2 AMP + 2 diphosphate + 2 H(+) [RHEA:27982]
